MapMan bin: Chromatin organisation > nucleosome remodeling > other chromatin remodeling activities > SMARCAL1-like group > chromatin remodeling factor (SMARCAL1)
Species: Panicum hallii
Database: MapMan bin assignment (PLAZA 5.0)
Identifier: 12.4.8.4.1
Parent bin: Chromatin organisation > nucleosome remodeling > other chromatin remodeling activities > SMARCAL1-like group

Genes assigned to this bin (2):
- Pahal.2G461100
- Pahal.2G436900
